One subsystem of EMBL GEMs Pontibacter chinhatensis LP51, a genome-scale metabolic model of Pontibacter chinhatensis LP51: 11 reactions and 8 genes.
The model file names no subsystems; reactions are grouped by the subsystem or pathway that their identifiers have in BiGG, VMH, KEGG or MetaCyc, so a group may be only a fragment of its pathway.

1. Arginase, EC 3.5.3.1
   L-Arginine + H2O => Urea + L Ornithine  (cytosol)
   Genes: WP_092104394.1

2. Ornithine carbamoyltransferase, EC 2.1.3.3
   Carbamoyl phosphate + L Ornithine <=> L-Citrulline + H+ + Phosphate  (cytosol)
   Genes: WP_092098266.1

3. Dihydroxy acid dehydratase  2 3 dihydroxy 3 methylpentanoate
   (R)-2,3-Dihydroxy-3-methylpentanoate => H2O + R 2 Oxo 3 methylpentanoate  (cytosol)

4. Isoleucine dehydrogenase, EC 1.4.1.20, 1.4.1.9
   H2O + L-Isoleucine + Nicotinamide adenine dinucleotide <=> H+ + Nicotinamide adenine dinucleotide - reduced + Ammonium + R 2 Oxo 3 methylpentanoate  (cytosol)
   Genes: WP_092100673.1

5. Gamma glutamyltransferase, EC 3.4.19, 3.4.19.13
   Reduced glutathione + H2O <=> Cys-Gly + L-Glutamate  (extracellular space)
   Genes: WP_092104080.1

6. Imidazole glycerol 3 phosphate synthase, EC 2.4.2.-, 4.1.3.-, 4.3.2.
   L-Glutamine + 5-[(5-phospho-1-deoxyribulos-1-ylamino)methylideneamino]-1-(5-phosphoribosyl)imidazole-4-carboxamide => 5-Amino-1-(5-Phospho-D-ribosyl)imidazole-4-carboxamide + D-erythro-1-(Imidazol-4-yl)glycerol 3-phosphate + L-Glutamate + 2 H+  (cytosol)
   Genes: WP_092097873.1

7. Imidazolonepropionase, EC 3.5.2, 3.5.2.7
   H2O + 4-Imidazolone-5-propanoate => N-Formimidoyl-L-glutamate  (cytosol)
   Genes: WP_092099461.1

8. Methylmalonate semialdehyde dehydrogenase  acylating
   Coenzyme A + Nicotinamide adenine dinucleotide + S Methylmalonate semialdehyde => CO2 + Nicotinamide adenine dinucleotide - reduced + Propanoyl-CoA  (cytosol)

9. Tryptophanase  L cysteine, EC 4.4.1.1, 4.4.1.28, 4.4.1.8
   L-Cysteine + H2O => H+ + Hydrogen sulfide + Ammonium + Pyruvate  (cytosol)
   Genes: WP_092101838.1

10. L methionine S oxide reductase  trdrd, EC 1.8.4.13, 1.8.4.14
   Reduced thioredoxin + L Methionine S oxide => H2O + L-Methionine + Oxidized thioredoxin  (cytosol)
   Genes: WP_092104222.1

11. L methionine S oxide reductase  H2O2
   Hydrogen peroxide + L-Methionine => H2O + L Methionine S oxide  (cytosol)
   Genes: WP_092104222.1

Subsystem: Amino acids and related molecules